# Solute transport > carrier-mediated transport > MFS superfamily > organic phosphate/glycerol-3-phosphate permease (G3P)

Organism: Magnolia biondii
Source: MapMan bin assignment (PLAZA 5.0)

Genes assigned to this bin (1):
- MBI15_g25662_MAGBIO

Identifier: 24.2.2.8
Parent bin: Solute transport > carrier-mediated transport > MFS superfamily
